Pathway: Fanconi anemia pathway - Juglans regia (English walnut)
KEGG pathway jre03460
Organism: Juglans regia (English walnut) (Eukaryotes > Plants > Eudicots > Walnut family)
Derived from the reference map by orthology, which does not show that the pathway is active here.
Class: Genetic Information Processing > Replication and repair

[Interactions and regulation (reference wiring, genes placed by orthology)]
  109006624 [ATR] phosphorylates 109006331 [FANCM] and 108994717 [FANCI].
  109006331 [FANCM] binds 109000513 [APITD1]/108986705 [STRA13].
  108999550 [WDR48]/109004482 [WDR48] inhibits 109022032 [FANCL].
  108986582 [TELO2] activates 109006624 [ATR].
  The complex of 109006331 [FANCM] + 109022032 [FANCL] + 109004662 [UBE2T] + 109000513 [APITD1]/108986705 [STRA13] ubiquitinates 108994717 [FANCI] and 108993588 [FANCD2].
  108993588 [FANCD2] activates 108982294 [BRCA2] and 108987322 [FAN1].
  108982294 [BRCA2] activates 108999396 [RAD51].
  108987322 [FAN1] activates the complex of 108987673 [MLH1] + 108985658 [PMS2].
  The complex of 109002834 [BLM]/109007014 [BLM] + 109008508 [RMI1] + 108985028 [RMI2] + 108996671 [TOP3]/109018851 [TOP3] binds 109006331 [FANCM].
  109011481 [BRIP1] binds 108982294 [BRCA2].
  109011481 [BRIP1] activates the complex of 108987673 [MLH1] + 108985658 [PMS2].
  108982294 [BRCA2] activates 109019028 [RAD51L2].

[Genes]
  109006624: serine/threonine-protein kinase ATR [K06640; EC 2.7.11.1]
  109006331: DEAD-box ATP-dependent RNA helicase FANCM isoform X1 [K10896]
  109000513: protein MHF1 homolog isoform X1 [K11511]
  108986705: protein MHF2 homolog [K15360]
  108986582: telomere length regulation protein TEL2 homolog [K11137]
  109022032: E3 ubiquitin-protein ligase FANCL isoform X1 [K10606; EC 2.3.2.27]
  108999550: WD repeat-containing protein 48-like isoform X1 [K15361]
  109004482: WD repeat-containing protein 48 isoform X2 [K15361]
  109004662: probable ubiquitin-conjugating enzyme E2 37 isoform X1 [K13960; EC 2.3.2.23]
  108994717: Fanconi anemia group I protein [K10895]
  108993588: Fanconi anemia group D2 protein homolog [K10891]
  108982294: protein BREAST CANCER SUSCEPTIBILITY 2 homolog B-like [K08775]
  109019028: DNA repair protein RAD51 homolog 3-like isoform X1 [K10870]
  108999396: DNA repair protein RAD51 homolog [K04482]
  109011481: Fanconi anemia group J protein homolog isoform X1 [K15362; EC 5.6.2.3]
  108987322: fanconi-associated nuclease 1 homolog isoform X1 [K15363; EC 3.1.21.-, 3.1.4.1]
  108987673: DNA mismatch repair protein MLH1 isoform X1 [K08734]
  108985658: DNA mismatch repair protein PMS1 isoform X1 [K10858]
  108996187: DNA repair protein REV1 isoform X2 [K03515; EC 2.7.7.-]
  109008079: DNA polymerase zeta catalytic subunit isoform X4 [K02350; EC 2.7.7.7]
  108985045: DNA polymerase eta isoform X1 [K03509; EC 2.7.7.7]
  108979743: DNA polymerase kappa [K03511; EC 2.7.7.7]
  109008508: recQ-mediated genome instability protein 1 [K10990]
  108985028: recQ-mediated genome instability protein 2 [K15365]
  108996671: DNA topoisomerase 3-beta isoform X1 [K03165; EC 5.6.2.1]
  109018851: DNA topoisomerase 3-alpha-like isoform X1 [K03165; EC 5.6.2.1]
  109002834: ATP-dependent DNA helicase Q-like 3 [K10901; EC 5.6.2.4]
  109007014: ATP-dependent DNA helicase Q-like 4A [K10901; EC 5.6.2.4]
  108994160: replication protein
  109004017: replication protein
  109008783: replication protein
  108998915: replication protein
  109013050: replication protein
  118349250: replication protein
  108985695: replication protein
  109007378: replication protein
  108991085: crossover junction endonuclease MUS81 isoform X1 [K08991; EC 3.1.22.-]
  108992499: crossover junction endonuclease EME1B-like isoform X1 [K10882; EC 3.1.22.-]
  109003372: DNA repair endonuclease UVH1 [K10848; EC 3.1.-.-]
  109008161: DNA excision repair protein ERCC-1-like isoform X2 [K10849]
  108988507: structure-specific endonuclease subunit slx1 [K15078; EC 3.6.1.-]
  109002431: uncharacterized protein LOC109002431 [K15078; EC 3.6.1.-]
